Organism: Glycine max
Source: SoyCyc table of 20230103 (computationally predicted pathway/genome database)

Reaction steps:
1. (S)-(+)-allantoin + H2O => H+ + allantoate (EC 3.5.2.5)
   enzyme: allantoinase, encoded by Glyma.15G073000, Glyma.15G072900, Glyma.13G240500, Glyma.13G240600
2. H2O + allantoate => (S)-ureidoglycolate + urea (EC 3.5.3.4)
   no enzyme is linked to this step in the database

Genes (4): Glyma.15G073000, Glyma.15G072900, Glyma.13G240500, Glyma.13G240600

The pathway described above is: allantoin degradation to ureidoglycolate I (urea producing)

Identifier: PWY-5697
Pathway class: Allantoin Degradation
Evidence in the reference record: computational

Summary (from the reference record of this pathway):
Many organisms that degrade (S)-(+)-allantoin do so with the concomitant production of urea. There are two steps in which urea can form during allantoin degradation, and the first of them is the conversion of allantoate to (S)-ureidoglycolate (other organisms can perform this conversion with production of ammonia, see allantoin degradation to ureidoglycolate II (ammonia producing)). The enzyme responsible for this reaction is allantoicase, also known as allantoate amidinohydrolase. The urea that is formed is usually broken down to ammonia, either directly, by the enzyme urease, or in two steps, via the intermediate urea-1-carboxylate (see Urea Degradation).
